Adenosylcobalamin biosynthesis in Heliomicrobium undosum

Class: Cofactor biosynthesis. Proteins placed by automatic annotation (unreviewed entries).

Sub-pathway: cob(II)yrinate a,c-diamide from sirohydrochlorin (anaerobic route)
Step 6 of 10: cobalt-precorrin-5B (C(1))-methyltransferase (EC 2.1.1.195). Genes: cbiD (GTO91_02170, A0A845L221)
  Co-precorrin-5B + S-adenosyl-L-methionine = Co-precorrin-6A + S-adenosyl-L-homocysteine [RHEA:26285]
Step 10 of 10: cobyrinate a,c-diamide synthase (glutamine-hydrolyzing) (EC 6.3.5.11). Genes: cbiA (GTO91_02235, A0A845KYG3)
  cob(II)yrinate + 2 L-glutamine + 2 ATP + 2 H2O = cob(II)yrinate a,c diamide + 2 L-glutamate + 2 ADP + 2 phosphate + 2 H(+) [RHEA:26289]

Sub-pathway: adenosylcobalamin from cob(II)yrinate a,c-diamide
Step 5 of 7: adenosylcobinamide-phosphate guanylyltransferase (EC 2.7.7.62); adenosylcobinamide kinase (EC 2.7.1.156). Genes: cobU (GTO91_02220, A0A845L231)
  adenosylcob(III)inamide phosphate + GTP + H(+) = adenosylcob(III)inamide-GDP + diphosphate [RHEA:22712]
  adenosylcob(III)inamide + ATP = adenosylcob(III)inamide phosphate + ADP + H(+) [RHEA:15769]
  adenosylcob(III)inamide + GTP = adenosylcob(III)inamide phosphate + GDP + H(+) [RHEA:15765]
Step 7 of 7: adenosylcobinamide-GDP ribazoletransferase (EC 2.7.8.26). Genes: cobS (GTO91_02250, A0A845KZE9)
  alpha-ribazole 5'-phosphate + adenosylcob(III)inamide-GDP = adenosylcob(III)alamin 5'-phosphate + GMP + H(+) [RHEA:23560]
  alpha-ribazole + adenosylcob(III)inamide-GDP = adenosylcob(III)alamin + GMP + H(+) [RHEA:16049]

Not placed at a step:
Other members. Genes: cobI (GTO91_02180, A0A845KXW5), cobD (GTO91_02230, A0A845KXW8), cobM (GTO91_02185, A0A845KYG0), cobK (GTO91_02200, A0A845KZE3), cobJ (GTO91_02195, A0A845L0S7), cbiN (GTO91_15490, A0A845L3B6), GTO91_02210 (A0A845L452), cbiM (GTO91_15485, A0A845L5Y7), cbiE (GTO91_02175, A0A845L6J5), cobQ (GTO91_02225, A0A845L6K9), cobI (GTO91_05915, A0A845L8I7)
